One subsystem of Gut microbiome atlas model msp_0597, a genome-scale metabolic model of unclassified Clostridiales 5 (metagenomic species pangenome msp_0597): 6 reactions.
The model file names no subsystems; reactions are grouped by the subsystem or pathway that their identifiers have in BiGG, VMH, KEGG or MetaCyc, so a group may be only a fragment of its pathway.

- NADH + H+ + 2-Oxobutyrate → NAD + 2-Hydroxybutyrate in the cytosol. 2-Hydroxybutyrate:NAD+ oxidoreductase (EC 1.1.1.27), no gene assigned.
- Glycerone-phosphate → Phosphate + H+ + 2-Oxopropanal in the cytosol. Glycerone-phosphate phospho-lyase (EC 4.2.3.3), no gene assigned.
- NADH + H+ + Propanal → NAD + Optal in the cytosol. Propane-1,3-diol:NAD+ 1-oxidoreductase (EC 1.1.1.202), no gene assigned.
- CoA + 2-Oxobutyrate → Formate + Propionyl-CoA in the cytosol. Acetyl-CoA:formate C-acetyltransferase (EC 2.3.1.54), no gene assigned.
- Phosphate + H+ + Propionyl-CoA ⇌ CoA + Propionyl phosphate in the cytosol. acetyl-CoA:phosphate acetyltransferase (EC 2.3.1.8), no gene assigned.
- ADP + Propionyl phosphate → ATP + H+ + Propionate in the cytosol. ATP:acetate phosphotransferase (EC 2.7.2.1, 2.7.2.15), no gene assigned.

Subsystem: Propanoate metabolism